A KEGG organism pathway
Organism: Imperialibacter sp. tig00000051 (Prokaryotes > Bacteria > Bacteroidota > Imperialibacter)
Projected from a reference pathway through KEGG orthologs, so not all of it need apply to this organism.
Only part of this genome's gene assignments is listed here.

Reactions:
* 3-Dehydrosphinganine => Oxidized ceramide. 3-Dehydrosphinganine + Acyl-CoA <=> Oxidized ceramide + CoA (R13552, EC 2.3.1.-). Catalysed by bacterial ceramide synthase: ACMVP2_22980.

This pathway is Sphingolipid metabolism - Imperialibacter sp. tig00000051.
KEGG pathway imp00600
Class: Metabolism > Lipid metabolism
